# tacr2
Organism: Danio rerio

Ligands in cell-cell communication lists:
tac1: listed by CellChatDB, ConnectomeDB2025; TAC signalling; secreted signaling; KEGG: mmu04080; inferred from the human pair; PMID 10189055, 11137709, 12954451, 7961636
tac3a: listed by ConnectomeDB2025; inferred from the human pair; PMID 7961636
tac4: listed by ConnectomeDB2025; inferred from the human pair; PMID 11786503